Organism: Aegilops tauschii
Source: MapMan bin assignment (PLAZA 5.0)

Genes assigned to this bin (3):
- AET6Gv20453900
- AET6Gv20459400
- AET7Gv20887600

MapMan bin: Chromatin organisation > post-translational histone modification > histone deacetylation > HD1 histone deacetylase family > class-I histone deacetylase activities > SNL-HDA19 histone deacetylase complex > deacetylase component HDA19
Identifier: 12.3.2.1.1.2.1
Parent bin: Chromatin organisation > post-translational histone modification > histone deacetylation > HD1 histone deacetylase family > class-I histone deacetylase activities > SNL-HDA19 histone deacetylase complex
